Pyrimidine biosynthesis in Oerskovia KBS0722

Genome GCF_005937995.2 (Actinomycetota); 9 of 10 orthologous groups present.

- PyrB, Asparta (COG0540; Hte carbamoyltransferase, catalytic subunit): FFI11_RS13840 (WP_138824393.1, 337 aa)
- AllB, Dihydroorotase (COG0044; EC 3.5.2.3): FFI11_RS13835 (WP_138824394.1, 448 aa), FFI11_RS16480 (WP_138823899.1, 478 aa)
  (S)-dihydroorotate + H2O = N-carbamoyl-L-aspartate + H(+)
- PyrD, Dihydroorotate dehydrogenase (COG0167; EC 1.3.5.2): FFI11_RS14870 (WP_138824229.1, 361 aa)
  (S)-dihydroorotate + a quinone = orotate + a quinol
- PyrE, Orotate phosphoribosyltransferase (COG0461; EC 2.4.2.10): FFI11_RS05775 (WP_030151073.1, 194 aa)
  orotidine 5'-phosphate + diphosphate = orotate + 5-phospho-alpha-D-ribose 1-diphosphate
- PyrF, Orotidine-5'-phosphate decarboxylase (COG0284; EC 4.1.1.23): FFI11_RS13815 (WP_256377397.1, 294 aa)
  orotidine 5'-phosphate + H(+) = UMP + CO2
- Adk, Adenylate kinase (COG0563; EC 2.7.4.3): FFI11_RS04010 (WP_246857754.1, 194 aa), FFI11_RS08695 (WP_138827492.1, 185 aa)
  AMP + ATP = 2 ADP
- PyrH, Uridylate kinase (COG0528; EC 2.7.4.22): FFI11_RS11190 (WP_138827425.1, 244 aa)
  UMP + ATP = UDP + ADP
- Ndk, Nucleoside diphosphate kinase (COG0105; EC 2.7.4.6): FFI11_RS11065 (WP_138824817.1, 154 aa)
  (1) a ribonucleoside 5'-diphosphate + ATP = a ribonucleoside 5'-triphosphate + ADP. (2) a 2'-deoxyribonucleoside 5'-diphosphate + ATP = a 2'-deoxyribonucleoside 5'-triphosphate + ADP
- PyrG, CTP synthase (UTP-ammonia lyase) (COG0504; EC 6.3.4.2): FFI11_RS12085 (WP_305778408.1, 558 aa)
  UTP + L-glutamine + ATP + H2O = CTP + L-glutamate + ADP + phosphate + 2 H(+)
Not found in this genome: PyrC (COG0418)
